Menaquinone biosynthesis in Devosia aurantiaca

Class: Quinol/quinone metabolism. Proteins placed by automatic annotation (unreviewed entries).

Sub-pathway: menaquinol from 1,4-dihydroxy-2-naphthoate
Step 2 of 2: demethylmenaquinone methyltransferase (EC 2.1.1.163); 2-methoxy-6-polyprenyl-1,4-benzoquinol methylase (EC 2.1.1.201). Genes: ubiE (G5575_03480, A0A6M1SMX3)
  a 2-demethylmenaquinol + S-adenosyl-L-methionine = a menaquinol + S-adenosyl-L-homocysteine + H(+) [RHEA:42640]
  a 2-methoxy-6-(all-trans-polyprenyl)benzene-1,4-diol + S-adenosyl-L-methionine = a 5-methoxy-2-methyl-3-(all-trans-polyprenyl)benzene-1,4-diol + S-adenosyl-L-homocysteine + H(+) [RHEA:28286]
